A KEGG organism pathway
Organism: Sphingobium indicum UT26S (Prokaryotes > Bacteria > Alphaproteobacteria > Sphingobium)
The steps and any description are KEGG's general ones. This genome's genes are matched to them by orthology.

## Reaction sequence 1
1) D-Glucuronate <=> D-Fructuronate (R01482, EC 5.3.1.12). Catalysed by glucuronate isomerase: uxaC (SJA_C2-03420).
2) D-Fructuronate <=> D-Mannonate. D-Mannonate + NAD+ <=> D-Fructuronate + NADH + H+ (R02454, EC 1.1.1.57). Catalysed by fructuronate reductase: SJA_C2-03410.
3) D-Mannonate <=> 2-Dehydro-3-deoxy-D-gluconate. D-Mannonate <=> 2-Dehydro-3-deoxy-D-gluconate + H2O (R05606, EC 4.2.1.8). Catalysed by mannonate dehydratase: rspA (SJA_C2-03440).
4) 2-Dehydro-3-deoxy-D-gluconate <=> 2-Dehydro-3-deoxy-6-phospho-D-gluconate. ATP + 2-Dehydro-3-deoxy-D-gluconate <=> ADP + 2-Dehydro-3-deoxy-6-phospho-D-gluconate (R01541, EC 2.7.1.45). Catalysed by 2-dehydro-3-deoxygluconokinase: kdgK (SJA_C1-22700).
5) 2-Dehydro-3-deoxy-6-phospho-D-gluconate <=> Pyruvate + D-Glyceraldehyde 3-phosphate. 2-Dehydro-3-deoxy-6-phospho-D-gluconate <=> D-Glyceraldehyde 3-phosphate + Pyruvate (R05605, EC 4.1.2.14). Catalysed by 2-dehydro-3-deoxyphosphogluconate aldolase / (4S)-4-hydroxy-2-oxoglutarate aldolase: eda (SJA_C1-20890).

## Further reactions
* UDP-glucose <=> UDP-glucuronate. UDP-glucose + H2O + 2 NAD+ <=> UDP-glucuronate + 2 NADH + 2 H+ (R00286, EC 1.1.1.22). Catalysed by UDPglucose 6-dehydrogenase: ugd (SJA_C1-19330), ugd (SJA_C1-22200).
* D-Glucose 1-phosphate => UDP-glucose. UTP + D-Glucose 1-phosphate <=> Diphosphate + UDP-glucose (R00289, EC 2.7.7.9). Catalysed by UTP--glucose-1-phosphate uridylyltransferase: galU (SJA_C1-02460).
* D-Galacturonate <=> D-Tagaturonate (R01983, EC 5.3.1.12). Catalysed by glucuronate isomerase: uxaC.
* D-Xylose => D-Xylonolactone. D-Xylose + NAD+ <=> D-Xylonolactone + NADH + H+ (R01429, EC 1.1.1.175). Catalysed by D-xylose 1-dehydrogenase: SJA_C1-12870.
* D-Xylonolactone <=> D-Xylonate. D-Xylonolactone + H2O <=> D-Xylonate (R02427, EC 3.1.1.110). Catalysed by xylono-1,5-lactonase: SJA_C1-12860.
* D-Xylonate <=> 2-Dehydro-3-deoxy-D-xylonate. D-Xylonate <=> 2-Dehydro-3-deoxy-D-xylonate + H2O (R02429, EC 4.2.1.82). Catalysed by xylonate dehydratase: SJA_C1-05980.
* 2,5-Dioxopentanoate => 2-Oxoglutarate. 2,5-Dioxopentanoate + NADP+ + H2O <=> 2-Oxoglutarate + NADPH + H+ (R00264, EC 1.2.1.26). Catalysed by 2,5-dioxopentanoate dehydrogenase: SJA_C1-05970.
* D-Ribulose 5-phosphate <=> D-Xylulose 5-phosphate (R01529, EC 5.1.3.1). Catalysed by ribulose-phosphate 3-epimerase: rpe (SJA_C1-02510).

The pathway described above: Pentose and glucuronate interconversions - Sphingobium indicum UT26S
KEGG pathway sjp00040
Class: Metabolism > Carbohydrate metabolism

## Modules complete in this genome
* Glucuronate degradation, glucuronate => pyruvate + glyceraldehyde-3P (M00061)
